Malonyl-CoA biosynthesis in Turicimonas muris

Class: Lipid metabolism. Proteins placed by automatic annotation (unreviewed entries).

Sub-pathway: malonyl-CoA from acetyl-CoA
Step 1 of 1: biotin carboxylase (EC 6.3.4.14). Genes: ADH67_04590 (A0A227KQ34)
  N(6)-biotinyl-L-lysyl-[protein] + hydrogencarbonate + ATP = N(6)-carboxybiotinyl-L-lysyl-[protein] + ADP + phosphate + H(+) [RHEA:13501]
Step 1 of 1: acetyl-CoA carboxytransferase (EC 2.1.3.15). Genes: accD (ADH67_04965, A0A227KQ08), accA (ADH67_06545, A0A227KQN4)
  N(6)-carboxybiotinyl-L-lysyl-[protein] + acetyl-CoA = N(6)-biotinyl-L-lysyl-[protein] + malonyl-CoA [RHEA:54728]
